# Chloroalkane and chloroalkene degradation - Agrilactobacillus fermenti
KEGG pathway afk00625
Organism: Agrilactobacillus fermenti (Prokaryotes > Bacteria > Bacilli > Agrilactobacillus)
Derived from the reference map by orthology, which does not show that the pathway is active here.
Only part of this genome's gene assignments is listed here.
Class: Metabolism > Xenobiotics biodegradation and metabolism

Reactions:
trans-3-Chloro-2-propene-1-ol => trans-3-Chloroallyl aldehyde. trans-3-Chloro-2-propene-1-ol + NAD+ <=> trans-3-Chloroallyl aldehyde + NADH + H+ (R05233, EC 1.1.1.1). Catalysed by acetaldehyde dehydrogenase / alcohol dehydrogenase: ACNAN0_01930, adhE (ACNAN0_08825).
cis-3-Chloro-2-propene-1-ol => cis-3-Chloroallyl aldehyde. cis-3-Chloro-2-propene-1-ol + NAD+ <=> cis-3-Chloroallyl aldehyde + NADH + H+ (R05234, EC 1.1.1.1). Catalysed by acetaldehyde dehydrogenase / alcohol dehydrogenase: ACNAN0_01930, adhE.
